EMBL GEMs Acinetobacter soli GFJ2: Transport, Inner Membrane (part 1 of 2)
Organism: Acinetobacter soli GFJ2
195 reactions and 86 genes.
The model file names no subsystems; reactions are grouped by the subsystem or pathway that their identifiers have in BiGG, VMH, KEGG or MetaCyc, so a group may be only a fragment of its pathway.

1. 1,2 diacylglycerol transport via flipping (periplasm to cytoplasm, n-C14:0)
   1,2-Diacyl-sn-glycerol (ditetradecanoyl, n-C14:0) [periplasm] => 1,2-Diacyl-sn-glycerol (ditetradecanoyl, n-C14:0) [cytosol]

2. 1,2 diacylglycerol transport via flipping (periplasm to cytoplasm, n-C14:1)
   1,2-Diacyl-sn-glycerol (ditetradec-7-enoyl, n-C14:1) [periplasm] => 1,2-Diacyl-sn-glycerol (ditetradec-7-enoyl, n-C14:1) [cytosol]

3. 1,2 diacylglycerol transport via flipping (periplasm to cytoplasm, n-C16:1)
   1,2-Diacyl-sn-glycerol (dihexadec-9-enoyl, n-C16:1) [periplasm] => 1,2-Diacyl-sn-glycerol (dihexadec-9-enoyl, n-C16:1) [cytosol]

4. 2-Acyl-sn-glycero-3-phosphoethanolamine (n-C12:0) transporter via facilitated diffusion (periplasm)
   2-Acyl-sn-glycero-3-phosphoethanolamine (n-C12:0) [periplasm] => 2-Acyl-sn-glycero-3-phosphoethanolamine (n-C12:0) [cytosol]

5. 2-Acyl-sn-glycero-3-phosphoethanolamine (n-C14:0) transporter via facilitated diffusion (periplasm)
   2-Acyl-sn-glycero-3-phosphoethanolamine (n-C14:0) [periplasm] => 2-Acyl-sn-glycero-3-phosphoethanolamine (n-C14:0) [cytosol]

6. 2-Acyl-sn-glycero-3-phosphoethanolamine (n-C14:1) transporter via facilitated diffusion (periplasm)
   2-Acyl-sn-glycero-3-phosphoethanolamine (n-C14:1) [periplasm] => 2-Acyl-sn-glycero-3-phosphoethanolamine (n-C14:1) [cytosol]

7. 2-Acyl-sn-glycero-3-phosphoethanolamine (n-C16:0) transporter via facilitated diffusion (periplasm)
   2-Acyl-sn-glycero-3-phosphoethanolamine (n-C16:0) [periplasm] => 2-Acyl-sn-glycero-3-phosphoethanolamine (n-C16:0) [cytosol]

8. 2-Acyl-sn-glycero-3-phosphoethanolamine (n-C16:1) transporter via facilitated diffusion (periplasm)
   2-Acyl-sn-glycero-3-phosphoethanolamine (n-C16:1) [periplasm] => 2-Acyl-sn-glycero-3-phosphoethanolamine (n-C16:1) [cytosol]

9. 2-Acyl-sn-glycero-3-phosphoethanolamine (n-C18:0) transporter via facilitated diffusion (periplasm)
   2-Acyl-sn-glycero-3-phosphoethanolamine (n-C18:0) [periplasm] => 2-Acyl-sn-glycero-3-phosphoethanolamine (n-C18:0) [cytosol]

10. 2-Acyl-sn-glycero-3-phosphoethanolamine (n-C18:1) transporter via facilitated diffusion (periplasm)
   2-Acyl-sn-glycero-3-phosphoethanolamine (n-C18:1) [periplasm] => 2-Acyl-sn-glycero-3-phosphoethanolamine (n-C18:1) [cytosol]

11. 2-Acyl-sn-glycero-3-phosphoglycerol (n-C12:0) transporter via facilitated diffusion (periplasm)
   2-Acyl-sn-glycero-3-phosphoglycerol (n-C12:0) [periplasm] => 2-Acyl-sn-glycero-3-phosphoglycerol (n-C12:0) [cytosol]

12. 2-Acyl-sn-glycero-3-phosphoglycerol (n-C14:0) transporter via facilitated diffusion (periplasm)
   2-Acyl-sn-glycero-3-phosphoglycerol (n-C14:0) [periplasm] => 2-Acyl-sn-glycero-3-phosphoglycerol (n-C14:0) [cytosol]

13. 2-Acyl-sn-glycero-3-phosphoglycerol (n-C14:1) transporter via facilitated diffusion (periplasm)
   2-Acyl-sn-glycero-3-phosphoglycerol (n-C14:1) [periplasm] => 2-Acyl-sn-glycero-3-phosphoglycerol (n-C14:1) [cytosol]

14. 2-Acyl-sn-glycero-3-phosphoglycerol (n-C16:0) transporter via facilitated diffusion (periplasm)
   2-Acyl-sn-glycero-3-phosphoglycerol (n-C16:0) [periplasm] => 2-Acyl-sn-glycero-3-phosphoglycerol (n-C16:0) [cytosol]

15. 2-Acyl-sn-glycero-3-phosphoglycerol (n-C16:1) transporter via facilitated diffusion (periplasm)
   2-Acyl-sn-glycero-3-phosphoglycerol (n-C16:1) [periplasm] => 2-Acyl-sn-glycero-3-phosphoglycerol (n-C16:1) [cytosol]

16. 2-Acyl-sn-glycero-3-phosphoglycerol (n-C18:0) transporter via facilitated diffusion (periplasm)
   2-Acyl-sn-glycero-3-phosphoglycerol (n-C18:0) [periplasm] => 2-Acyl-sn-glycero-3-phosphoglycerol (n-C18:0) [cytosol]

17. 2-Acyl-sn-glycero-3-phosphoglycerol (n-C18:1) transporter via facilitated diffusion (periplasm)
   2-Acyl-sn-glycero-3-phosphoglycerol (n-C18:1) [periplasm] => 2-Acyl-sn-glycero-3-phosphoglycerol (n-C18:1) [cytosol]

18. 2DHGLCNkt tpp
   H+ [periplasm] + 2-Dehydro-D-gluconate [periplasm] => H+ [cytosol] + 2-Dehydro-D-gluconate [cytosol]

19. 3,4DHBZ1t LPAREN pp RPAREN
   H+ [periplasm] + 3,4-Dihydroxybenzoate [periplasm] <=> H+ [cytosol] + 3,4-Dihydroxybenzoate [cytosol]
   Genes: WP_025094437.1

20. DHCINM transport via diffusion   periplasm
   3,4-Dihydroxy-trans-cinnamate [periplasm] <=> 3,4-Dihydroxy-trans-cinnamate [cytosol]

21. 3OXOADPt LPAREN pp RPAREN
   H+ [periplasm] + 3-Oxoadipate [periplasm] <=> H+ [cytosol] + 3-Oxoadipate [cytosol]
   Genes: WP_004937958.1

22. 4 hydroxyphenylacetate transport in via proton symport periplasm
   H+ [periplasm] + 4-Hydroxyphenylacetate [periplasm] => H+ [cytosol] + 4-Hydroxyphenylacetate [cytosol]
   Genes: WP_076031969.1 or WP_076032776.1

23. 4-aminobutyrate transport in via proton symport (periplasm)
   4-Aminobutanoate [periplasm] + H+ [periplasm] => 4-Aminobutanoate [cytosol] + H+ [cytosol]
   Genes: KCV09_RS12965

24. Acetoacetate transport via proton symport  (periplasm)
   Acetoacetate [periplasm] + H+ [periplasm] <=> Acetoacetate [cytosol] + H+ [cytosol]
   Genes: WP_076032126.1

25. Acetaldehyde reversible transport (periplasm)
   Acetaldehyde [periplasm] <=> Acetaldehyde [cytosol]
   Genes: none (spontaneous)

26. Cisaconitate transport periplasm
   Cis-Aconitate [periplasm] => Cis-Aconitate [cytosol]

27. O-Acetyl-L-serine export via facilitated transport
   O-Acetyl-L-serine [cytosol] => O-Acetyl-L-serine [periplasm]
   Genes: WP_076032020.1 or WP_076033094.1

28. Acetate reversible transport via proton symport (periplasm)
   Acetate [periplasm] + H+ [periplasm] <=> Acetate [cytosol] + H+ [cytosol]
   Genes: KCV09_RS05665

29. Na+/Acetate symport (periplasm)
   Acetate [periplasm] + Sodium [periplasm] <=> Acetate [cytosol] + Sodium [cytosol]
   Genes: WP_004934002.1

30. Adenine transport via proton symport (reversible) (periplasm)
   Adenine [periplasm] + H+ [periplasm] <=> Adenine [cytosol] + H+ [cytosol]
   Genes: WP_004934942.1 or KCV09_RS02215

31. 2-oxoglutarate reversible transport via symport (periplasm)
   2-Oxoglutarate [periplasm] + H+ [periplasm] <=> 2-Oxoglutarate [cytosol] + H+ [cytosol]
   Genes: WP_004925205.1

32. L-alanine transport in via proton symport (periplasm)
   L-Alanine [periplasm] + H+ [periplasm] => L-Alanine [cytosol] + H+ [cytosol]
   Genes: WP_076033332.1

33. Allantoin transport in via proton symport (periplasm)
   Allantoin [periplasm] + H+ [periplasm] <=> Allantoin [cytosol] + H+ [cytosol]
   Genes: WP_076032984.1

34. L-arabinose transport via proton antiport (periplasm)
   L-Arabinose [cytosol] + H+ [periplasm] => H+ [cytosol] + L-Arabinose [periplasm]
   Genes: KCV09_RS10890

35. Arsenite transporter via sodium antiport (periplasm)
   Arsenite [cytosol] + Sodium [periplasm] => Sodium [cytosol] + Arsenite [periplasm]
   Genes: WP_076032613.1

36. L-aspartate transport via ABC system (periplasm), EC 3.6.3.21
   ATP [cytosol] + H2O [cytosol] + L-Aspartate [periplasm] => ADP [cytosol] + L-Aspartate [cytosol] + H+ [cytosol] + Phosphate [cytosol]
   Genes: KCV09_RS03335 and KCV09_RS03340 and KCV09_RS03345 and KCV09_RS03350

37. Aspartate transport via proton symport (2 H) (periplasm)
   L-Aspartate [periplasm] + 2 H+ [periplasm] => L-Aspartate [cytosol] + 2 H+ [cytosol]
   Genes: KCV09_RS05665

38. L-aspartate transport in via proton symport (periplasm)
   L-Aspartate [periplasm] + H+ [periplasm] => L-Aspartate [cytosol] + H+ [cytosol]
   Genes: gltP

39. Beta-alanine transport in via proton symport (periplasm)
   Beta-Alanine [periplasm] + H+ [periplasm] => Beta-Alanine [cytosol] + H+ [cytosol]
   Genes: WP_076033332.1

40. Butanesulfonate transport via ABC system (periplasm)
   ATP [cytosol] + H2O [cytosol] + Butanesulfonate [periplasm] => ADP [cytosol] + Butanesulfonate [cytosol] + H+ [cytosol] + Phosphate [cytosol]
   Genes: ssuC and WP_004944463.1 and WP_076033289.1

41. Butyrate transport via proton symport, reversible (periplasm)
   Butyrate (n-C4:0) [periplasm] + H+ [periplasm] <=> Butyrate (n-C4:0) [cytosol] + H+ [cytosol]
   Genes: WP_076032126.1

42. Benzyl alcohol transport in via proton symport (periplasm)
   H+ [periplasm] + Benzyl alcohol [periplasm] => H+ [cytosol] + Benzyl alcohol [cytosol]

43. Benzoate transport in via proton symport (periplasm)
   H+ [periplasm] + Benzoate [periplasm] => H+ [cytosol] + Benzoate [cytosol]
   Genes: WP_004937537.1 or KCV09_RS05665

44. Calcium transport via ABC system (periplasm), EC 3.6.3.8
   ATP [cytosol] + H2O [cytosol] + Calcium [periplasm] => ADP [cytosol] + Calcium [cytosol] + H+ [cytosol] + Phosphate [cytosol]

45. Choline transport via proton symport (periplasm)
   Choline [periplasm] + H+ [periplasm] => Choline [cytosol] + H+ [cytosol]
   Genes: WP_004935950.1 or WP_076032836.1

46. Chitobiose transport via PEP:Pyr PTS (periplasm)
   Phosphoenolpyruvate [cytosol] + N,N'-diacetylchitobiose [periplasm] => Diacetylchitobiose-6-phosphate [cytosol] + Pyruvate [cytosol]
   Genes: ptsP

47. CITt kt
   Citrate [periplasm] + H+ [periplasm] => Citrate [cytosol] + H+ [cytosol]
   Genes: WP_004943936.1 or WP_076032812.1

48. CO2 transporter via diffusion (periplasm)
   CO2 [periplasm] <=> CO2 [cytosol]
   Genes: none (spontaneous)

49. Conyferyl alcohol transport via diffusion   periplasm
   Coniferol [periplasm] <=> Coniferol [cytosol]

50. P-cresol transport out via proton antiport (periplasm)
   P-Cresol [cytosol] + H+ [periplasm] => H+ [cytosol] + P-Cresol [periplasm]

51. D-carnitine outward transport (H+ antiport)
   D-Carnitine [periplasm] + H+ [periplasm] <=> D-Carnitine [cytosol] + H+ [cytosol]
   Genes: proP

52. L-carnitine outward transport (H+ antiport)
   L-Carnitine [periplasm] + H+ [periplasm] <=> L-Carnitine [cytosol] + H+ [cytosol]
   Genes: proP

53. Chromate transport via ABC system (periplasm)
   ATP [cytosol] + H2O [cytosol] + Chromate [periplasm] => ADP [cytosol] + H+ [cytosol] + Phosphate [cytosol] + Chromate [cytosol]
   Genes: WP_004944953.1 and WP_004948650.1 and cysW and WP_076032041.1

54. Crotonobetaine transport via ABC system (periplasm)
   ATP [cytosol] + H2O [cytosol] + Crotonobetaine [periplasm] => ADP [cytosol] + Crotonobetaine [cytosol] + H+ [cytosol] + Phosphate [cytosol]

55. Cronobetaine outward transport (H+ antiport)
   Crotonobetaine [periplasm] + H+ [periplasm] <=> Crotonobetaine [cytosol] + H+ [cytosol]
   Genes: proP

56. Cyanate transport via proton symport (periplasm)
   Cyanate [periplasm] + H+ [periplasm] => Cyanate [cytosol] + H+ [cytosol]
   Genes: WP_076032777.1

57. L-cysteine export via facilitated transport
   L-Cysteine [cytosol] => L-Cysteine [periplasm]
   Genes: WP_076032020.1 or WP_076033094.1

58. D-alanine transport in via proton symport (periplasm)
   D-Alanine [periplasm] + H+ [periplasm] => D-Alanine [cytosol] + H+ [cytosol]
   Genes: WP_076033332.1

59. D-arabinose transport via proton antiport (periplasm)
   H+ [periplasm] + D Arabinose [cytosol] => H+ [cytosol] + D Arabinose [periplasm]
   Genes: KCV09_RS10890

60. D-lactate transport via proton symport (periplasm)
   H+ [periplasm] + D-Lactate [periplasm] <=> H+ [cytosol] + D-Lactate [cytosol]
   Genes: WP_025096016.1

61. D-serine transport in via proton symport (periplasm)
   H+ [periplasm] + D-Serine [periplasm] => H+ [cytosol] + D-Serine [cytosol]
   Genes: WP_076033332.1

62. Ethanesulfonate transport via ABC system (periplasm)
   ATP [cytosol] + H2O [cytosol] + Ethanesulfonate [periplasm] => ADP [cytosol] + Ethanesulfonate [cytosol] + H+ [cytosol] + Phosphate [cytosol]
   Genes: (ssuC and WP_004944463.1 and WP_076033289.1) or (ssuC and WP_004944463.1 and WP_076033290.1)

63. Ethanol reversible transport via diffusion (periplasm)
   Ethanol [periplasm] <=> Ethanol [cytosol]
   Genes: none (spontaneous)

64. Fatty-acid--CoA ligase (isobutanoate transport via vectoral Co-A coupling)
   ATP [cytosol] + CoA [cytosol] + H+ [periplasm] + Isobutyrate [periplasm] => AMP [cytosol] + H+ [cytosol] + Diphosphate [cytosol] + Isobutyryl-CoA [cytosol]

65. Formaldehyde transport via diffusion (periplasm)
   Formaldehyde [periplasm] <=> Formaldehyde [cytosol]
   Genes: none (spontaneous)

66. Iron (II) transport via ABC system (GTP) (periplasm)
   GTP [cytosol] + H2O [cytosol] + Fe2+ [periplasm] => Fe2+ [cytosol] + GDP [cytosol] + H+ [cytosol] + Phosphate [cytosol]
   Genes: WP_004939245.1

67. Iron (III) transport via ABC system (GTP) (periplasm)
   GTP [cytosol] + H2O [cytosol] + Fe3+ [periplasm] => Fe3+ [cytosol] + GDP [cytosol] + H+ [cytosol] + Phosphate [cytosol]
   Genes: WP_004939245.1

68. Enterochelin transport2 via ABC system periplasm
   ATP [cytosol] + Enterochelin [cytosol] + H2O [cytosol] => ADP [cytosol] + H+ [cytosol] + Phosphate [cytosol] + Enterochelin [periplasm]
   Genes: KCV09_RS05400

69. Enterochelin transport (secretion)
   Enterochelin [cytosol] + H+ [periplasm] => H+ [cytosol] + Enterochelin [periplasm]
   Genes: WP_076033016.1

70. Fumarate transport via proton symport (2 H) (periplasm)
   Fumarate [periplasm] + 2 H+ [periplasm] => Fumarate [cytosol] + 2 H+ [cytosol]
   Genes: KCV09_RS05665

71. Sn-glycerol-3-phosphocholine transport via ABC system (periplasm)
   ATP [cytosol] + H2O [cytosol] + Sn-Glycero-3-phosphocholine [periplasm] => ADP [cytosol] + Sn-Glycero-3-phosphocholine [cytosol] + H+ [cytosol] + Phosphate [cytosol]

72. Sn-glycerol-3-phosphoethanolamine transport via ABC system (periplasm)
   ATP [cytosol] + H2O [cytosol] + Sn-Glycero-3-phosphoethanolamine [periplasm] => ADP [cytosol] + Sn-Glycero-3-phosphoethanolamine [cytosol] + H+ [cytosol] + Phosphate [cytosol]

73. Sn-glycerol-3-phosphoserine transport via ABC system (periplasm)
   ATP [cytosol] + H2O [cytosol] + Glycerophosphoserine [periplasm] => ADP [cytosol] + Glycerophosphoserine [cytosol] + H+ [cytosol] + Phosphate [cytosol]

74. D-galactarte transport via proton symport, reversible (periplasm)
   D-Galactarate [periplasm] + H+ [periplasm] <=> D-Galactarate [cytosol] + H+ [cytosol]
   Genes: WP_004937647.1

75. D-galacturonate transport via proton symport, reversible (periplasm)
   D-Galacturonate [periplasm] + H+ [periplasm] <=> D-Galacturonate [cytosol] + H+ [cytosol]
   Genes: WP_076032831.1

76. D-gluconate transport via proton symport, reversible (periplasm)
   D-Gluconate [periplasm] + H+ [periplasm] <=> D-Gluconate [cytosol] + H+ [cytosol]
   Genes: KCV09_RS09430

77. D-glucarate transport via proton symport, reversible (periplasm)
   D-Glucarate [periplasm] + H+ [periplasm] <=> D-Glucarate [cytosol] + H+ [cytosol]
   Genes: WP_004937647.1

78. D-glucuronate transport via proton symport, reversible (periplasm)
   D-Glucuronate [periplasm] + H+ [periplasm] <=> D-Glucuronate [cytosol] + H+ [cytosol]
   Genes: WP_076032831.1

79. L-glutamine transport via ABC system (periplasm), EC 3.6.3.21
   ATP [cytosol] + H2O [cytosol] + L-Glutamine [periplasm] => ADP [cytosol] + L-Glutamine [cytosol] + H+ [cytosol] + Phosphate [cytosol]
   Genes: WP_076033238.1 and WP_076033239.1

80. L-glutamate transport via ABC system (periplasm), EC 3.6.3.21
   ATP [cytosol] + H2O [cytosol] + L-Glutamate [periplasm] => ADP [cytosol] + L-Glutamate [cytosol] + H+ [cytosol] + Phosphate [cytosol]
   Genes: KCV09_RS03335 and KCV09_RS03340 and KCV09_RS03345 and KCV09_RS03350

81. L-glutamate transport via proton symport, reversible (periplasm)
   L-Glutamate [periplasm] + H+ [periplasm] <=> L-Glutamate [cytosol] + H+ [cytosol]
   Genes: gltP

82. Na+/glutamate symport (periplasm)
   L-Glutamate [periplasm] + Sodium [periplasm] => L-Glutamate [cytosol] + Sodium [cytosol]
   Genes: WP_004935218.1

83. Glycine betaine transport via proton symport (periplasm)
   Glycine betaine [periplasm] + H+ [periplasm] => Glycine betaine [cytosol] + H+ [cytosol]
   Genes: proP

84. Sn-Glycerol 2-phosphate transport via ABC system (periplasm)
   ATP [cytosol] + H2O [cytosol] + Glycerol 2-phosphate [periplasm] => ADP [cytosol] + Glycerol 2-phosphate [cytosol] + H+ [cytosol] + Phosphate [cytosol]

85. D-glycerate transport via proton symport, reversible (periplasm)
   (R)-Glycerate [periplasm] + H+ [periplasm] <=> (R)-Glycerate [cytosol] + H+ [cytosol]
   Genes: WP_004937647.1

86. Glycolate transport via proton symport, reversible (periplasm)
   Glycolate [periplasm] + H+ [periplasm] <=> Glycolate [cytosol] + H+ [cytosol]
   Genes: WP_025096016.1

87. Glycolate transport via sodium symport (periplasm)
   Glycolate [periplasm] + Sodium [periplasm] => Glycolate [cytosol] + Sodium [cytosol]
   Genes: WP_004934002.1

88. Glycerol transport via channel (periplasm)
   Glycerol [cytosol] <=> Glycerol [periplasm]
   Genes: none (spontaneous)

89. Glycine transport in via proton symport (periplasm)
   Glycine [periplasm] + H+ [periplasm] => Glycine [cytosol] + H+ [cytosol]
   Genes: WP_076033332.1

90. Guanine transport in via proton symport (periplasm)
   Guanine [periplasm] + H+ [periplasm] => Guanine [cytosol] + H+ [cytosol]
   Genes: WP_004934942.1

91. H2O transport via diffusion (periplasm)
   H2O [periplasm] <=> H2O [cytosol]
   Genes: none (spontaneous)

92. H2s transport (periplasm)
   Hydrogen sulfide [cytosol] => Hydrogen sulfide [periplasm]
   Genes: none (spontaneous)

93. 3-hydroxycinnamic acid transport via proton symport, reversible (periplasm)
   3-hydroxycinnamic acid [periplasm] + H+ [periplasm] <=> 3-hydroxycinnamic acid [cytosol] + H+ [cytosol]
   Genes: WP_004926702.1

94. Hexanoate transport via proton symport, reversible (periplasm)
   H+ [periplasm] + Hexanoate (n-C6:0) [periplasm] <=> H+ [cytosol] + Hexanoate (n-C6:0) [cytosol]
   Genes: WP_076032126.1

95. L-histidine transport via ABC system (periplasm), EC 3.6.3.21
   ATP [cytosol] + H2O [cytosol] + L-Histidine [periplasm] => ADP [cytosol] + H+ [cytosol] + L-Histidine [cytosol] + Phosphate [cytosol]
   Genes: WP_076033238.1 and WP_076033239.1

96. L-histidine reversible transport via proton symport (periplasm)
   H+ [periplasm] + L-Histidine [periplasm] <=> H+ [cytosol] + L-Histidine [cytosol]
   Genes: WP_076032708.1 or WP_076033330.1

97. L-homoserineserine efflux via proton symport
   L-Homoserine [cytosol] + H+ [periplasm] => H+ [cytosol] + L-Homoserine [periplasm]
   Genes: WP_004934344.1 or WP_025095882.1

98. 3-(3-hydroxyphenyl)propionate transport via proton symport, reversible (periplasm)
   3-(3-hydroxy-phenyl)propionate [periplasm] + H+ [periplasm] <=> 3-(3-hydroxy-phenyl)propionate [cytosol] + H+ [cytosol]
   Genes: WP_004926702.1

99. ICITt kt
   H+ [periplasm] + Isocitrate [periplasm] <=> H+ [cytosol] + Isocitrate [cytosol]
   Genes: WP_004943936.1 or WP_076032812.1

100. L-isoleucine reversible transport via proton symport (periplasm)
   H+ [periplasm] + L-Isoleucine [periplasm] <=> H+ [cytosol] + L-Isoleucine [cytosol]
   Genes: WP_025095157.1

101. Indole transport via proton symport, irreversible (periplasm)
   H+ [cytosol] + Indole [cytosol] => H+ [periplasm] + Indole [periplasm]
   Genes: WP_004941084.1 or (WP_004941084.1 and adeJ) or (WP_004941084.1 and adeJ and WP_076033381.1)

102. Isethionate transport via ABC system (periplasm)
   ATP [cytosol] + H2O [cytosol] + Isethionic acid [periplasm] => ADP [cytosol] + H+ [cytosol] + Isethionic acid [cytosol] + Phosphate [cytosol]
   Genes: (ssuC and WP_004944463.1 and WP_076033289.1) or (ssuC and WP_004944463.1 and WP_076033290.1)

103. KDO(2)-lipid IV A transport via ABC system (periplasm)
   ATP [cytosol] + H2O [cytosol] + KDO(2)-lipid IV(A) [cytosol] => ADP [cytosol] + H+ [cytosol] + Phosphate [cytosol] + KDO(2)-lipid IV(A) [periplasm]
   Genes: WP_076032510.1

104. L-alanyl-D-glutamate transport in via proton symport (periplasm)
   L-alanine-D-glutamate [periplasm] + H+ [periplasm] => L-alanine-D-glutamate [cytosol] + H+ [cytosol]
   Genes: WP_076033093.1

105. L-alanyl-L-glutamate transport in via proton symport (periplasm)
   L-alanine-L-glutamate [periplasm] + H+ [periplasm] => L-alanine-L-glutamate [cytosol] + H+ [cytosol]
   Genes: WP_076033093.1

106. L-leucine reversible transport via proton symport (periplasm)
   H+ [periplasm] + L-Leucine [periplasm] <=> H+ [cytosol] + L-Leucine [cytosol]
   Genes: WP_025095157.1